Organism: gamma proteobacterium HTCC2207. Proteins placed by automatic annotation (unreviewed entries).

Sub-pathway: 3-deoxy-D-manno-octulosonate from D-ribulose 5-phosphate
Step 2 of 3: 3-deoxy-8-phosphooctulonate synthase (EC 2.5.1.55). Genes: kdsA (GB2207_10943, Q1YSS8)
  D-arabinose 5-phosphate + phosphoenolpyruvate + H2O = 3-deoxy-alpha-D-manno-2-octulosonate-8-phosphate + phosphate [RHEA:14053]

Pathway: 3-deoxy-D-manno-octulosonate biosynthesis (carbohydrate biosynthesis) in gamma proteobacterium HTCC2207.
